Organism: Kocuria rhizophila DC2201. Proteins placed by automatic annotation (unreviewed entries).

Other members. Genes: crtB (KRH_20840, B2GHF5)

Pathway: phytoene biosynthesis (carotenoid biosynthesis) in Kocuria rhizophila DC2201.
